Oxidative phosphorylation in Trichogramma brassicae

Class: Energy metabolism. Proteins placed by automatic annotation (unreviewed entries).

Member: cytochrome-c oxidase (EC 7.1.1.9). Genes: COI (Q3LU21)
  4 Fe(II)-[cytochrome c] + O2 + 8 H(+)(in) = 4 Fe(III)-[cytochrome c] + 2 H2O + 4 H(+)(out) [RHEA:11436]
Other members. Genes: TBRA_LOCUS3909 (A0A6H5IAQ2)
